Coenzyme F420 biosynthesis in Cellulomonas hominis

Class: Cofactor biosynthesis. Proteins placed by automatic annotation (unreviewed entries).

Member: phosphoenolpyruvate guanylyltransferase (EC 2.7.7.105). Genes: cofC (CHO01_36420, A0A511FGZ3)
  phosphoenolpyruvate + GTP + H(+) = enolpyruvoyl-2-diphospho-5'-guanosine + diphosphate [RHEA:30519]
